A KEGG organism pathway
Organism: Caulobacter mirabilis (Prokaryotes > Bacteria > Alphaproteobacteria > Caulobacter)
Projected from a reference pathway through KEGG orthologs, so not all of it need apply to this organism.

Reactions
- L-Glutamate => L-Glutamyl 5-phosphate. ATP + L-Glutamate <=> ADP + L-Glutamyl 5-phosphate (R00239, EC 2.7.2.11). Catalysed by glutamate 5-kinase: CSW64_01720.
- L-Glutamyl 5-phosphate => L-Glutamate 5-semialdehyde. L-Glutamate 5-semialdehyde + Orthophosphate + NADP+ <=> L-Glutamyl 5-phosphate + NADPH + H+ (R03313, EC 1.2.1.41). Catalysed by glutamate-5-semialdehyde dehydrogenase: CSW64_01715.

Name of this pathway: Carbapenem biosynthesis - Caulobacter mirabilis
KEGG pathway cmb00332
Class: Metabolism > Biosynthesis of other secondary metabolites

Carbapenems are broad-spectrum beta-lactam antibiotics, which are often considered as the antibiotics of last resort. A naturally occurring carbapenem, thienamycin, was first discovered in Streptomyces cattleya. This diagram shows how a simple carbapenem, carbapenem-3-carboxylate, is synthesized from malonyl-CoA and pyrroline-5-carboxylate. For structurally complex carbapenems, such as thienamycin, olivanic acid, epi-thienamycin and carbapenems of the OA-6129 group, uncertainty remains about the mechanism and timing for the inversion of the C-5 carbapenam bridgehead, the desaturation of the C-2/C-3 bond and the attachment of the C-2 and C-6 side chains.
